A KEGG organism pathway
Organism: Planococcus sp. Y42 (Prokaryotes > Bacteria > Bacilli > Planococcus)
Genes are placed on KEGG's reference pathway by orthology. The organism may not use every step.

Genes:
B0X71_11500: 30S ribosomal protein S1 [K02945]
B0X71_19435: hypothetical protein [K02945]
B0X71_11980: 30S ribosomal protein S2 [K02967]
B0X71_00655: 30S ribosomal protein S3 [K02982]
B0X71_06635: 30S ribosomal protein S4 [K02986]
B0X71_00710: 30S ribosomal protein S5 [K02988]
B0X71_18645: 30S ribosomal protein S6 [K02990]
B0X71_00550: 30S ribosomal protein S7 [K02992]
B0X71_00695: 30S ribosomal protein S8 [K02994]
B0X71_00790: 30S ribosomal protein S9 [K02996]
B0X71_00620: 30S ribosomal protein S10 [K02946]
B0X71_00750: 30S ribosomal protein S11 [K02948]
B0X71_00545: 30S ribosomal protein S12 [K02950]
B0X71_00745: 30S ribosomal protein S13 [K02952]
rpsN (B0X71_00690): 30S ribosomal protein S14 [K02954]
B0X71_11885: 30S ribosomal protein S15 [K02956]
B0X71_12070: 30S ribosomal protein S16 [K02959]
B0X71_00670: 30S ribosomal protein S17 [K02961]
B0X71_18625: 30S ribosomal protein S18 [K02963]
B0X71_00645: 30S ribosomal protein S19 [K02965]
B0X71_07525: 30S ribosomal protein S20 [K02968]
B0X71_07580: 30S ribosomal protein S21 [K02970]
B0X71_00515: 50S ribosomal protein L1 [K02863]
B0X71_00640: 50S ribosomal protein L2 [K02886]
B0X71_00625: 50S ribosomal protein L3 [K02906]
B0X71_00630: 50S ribosomal protein L4 [K02926]
B0X71_00685: 50S ribosomal protein L5 [K02931]
B0X71_00700: 50S ribosomal protein L6 [K02933]
B0X71_00525: 50S ribosomal protein L7/L12 [K02935]
B0X71_18610: 50S ribosomal protein L9 [K02939]
B0X71_00520: 50S ribosomal protein L10 [K02864]
B0X71_00510: 50S ribosomal protein L11 [K02867]
B0X71_00785: 50S ribosomal protein L13 [K02871]
B0X71_00675: 50S ribosomal protein L14 [K02874]
B0X71_00720: 50S ribosomal protein L15 [K02876]
B0X71_00660: 50S ribosomal protein L16 [K02878]
B0X71_00760: 50S ribosomal protein L17 [K02879]
B0X71_00705: 50S ribosomal protein L18 [K02881]
B0X71_12050: 50S ribosomal protein L19 [K02884]
B0X71_06850: 50S ribosomal protein L20 [K02887]
B0X71_07225: 50S ribosomal protein L21 [K02888]
B0X71_00650: 50S ribosomal protein L22 [K02890]
B0X71_00635: 50S ribosomal protein L23 [K02892]
B0X71_00680: 50S ribosomal protein L24 [K02895]
B0X71_00245: 50S ribosomal protein L25/general stress protein Ctc [K02897]
B0X71_07235: 50S ribosomal protein L27 [K02899]
B0X71_12150: 50S ribosomal protein L28 [K02902]
B0X71_00665: 50S ribosomal protein L29 [K02904]
B0X71_00715: 50S ribosomal protein L30 [K02907]
B0X71_15075: 50S ribosomal protein L31 [K02909]
B0X71_12410: 50S ribosomal protein L32 [K02911]
B0X71_07770: 50S ribosomal protein L33 [K02913]
B0X71_18720: 50S ribosomal protein L34 [K02914]
B0X71_06845: 50S ribosomal protein L35 [K02916]
B0X71_00740: 50S ribosomal protein L36 [K02919]
B0X71_08565: 16S ribosomal RNA [K01977]
B0X71_00405: 16S ribosomal RNA [K01977]
B0X71_02810: 16S ribosomal RNA [K01977]
B0X71_04900: 16S ribosomal RNA [K01977]
B0X71_00345: 16S ribosomal RNA [K01977]
B0X71_00035: 16S ribosomal RNA [K01977]
B0X71_06250: 16S ribosomal RNA [K01977]
B0X71_00815: 16S ribosomal RNA [K01977]
B0X71_04360: 16S ribosomal RNA [K01977]
B0X71_00410: 23S ribosomal RNA [K01980]
B0X71_02815: 23S ribosomal RNA [K01980]
B0X71_04915: 23S ribosomal RNA [K01980]
B0X71_06255: 23S ribosomal RNA [K01980]
B0X71_08570: 23S ribosomal RNA [K01980]
B0X71_00830: 23S ribosomal RNA [K01980]
B0X71_00350: 23S ribosomal RNA [K01980]
B0X71_04365: 23S ribosomal RNA [K01980]
B0X71_00040: 23S ribosomal RNA [K01980]
rrf (B0X71_04370): 5S ribosomal RNA [K01985]
rrf (B0X71_08575): 5S ribosomal RNA [K01985]
rrf (B0X71_00415): 5S ribosomal RNA [K01985]
rrf (B0X71_00355): 5S ribosomal RNA [K01985]
rrf (B0X71_00835): 5S ribosomal RNA [K01985]
rrf (B0X71_02820): 5S ribosomal RNA [K01985]
rrf (B0X71_04920): 5S ribosomal RNA [K01985]
rrf (B0X71_06260): 5S ribosomal RNA [K01985]
rrf (B0X71_00045): 5S ribosomal RNA [K01985]

The pathway described above: Ribosome - Planococcus sp. Y42
KEGG pathway pmar03010
Class: Genetic Information Processing > Translation
